Proteasome - Varroa jacobsoni
KEGG pathway vja03050
Organism: Varroa jacobsoni (Eukaryotes > Animals > other Arthropods > Chelicerates)
Derived from the reference map by orthology, which does not show that the pathway is active here.
Class: Genetic Information Processing > Folding, sorting and degradation

The proteasome is a protein-destroying apparatus involved in many essential cellular functions, such as regulation of cell cycle, cell differentiation, signal transduction pathways, antigen processing for appropriate immune responses, stress signaling, inflammatory responses, and apoptosis. It is capable of degrading a variety of cellular proteins in a rapid and timely fashion and most substrate proteins are modified by ubiquitin before their degradation by the proteasome. The proteasome is a large protein complex consisting of a proteolytic core called the 20S particle and ancillary factors that regulate its activity in various ways. The most common form is the 26S proteasome containing one 20S core particle and two 19S regulatory particles that enable the proteasome to degrade ubiquitinated proteins by an ATP-dependent mechanism. Another form is the immunoproteasome containing two 11S regulatory particles, PA28 alpha and PA28 beta, which are induced by interferon gamma under the conditions of intensified immune response. Other regulatory particles include PA28 gamma and PA200. Although PA28 gamma also belongs to a family of activators of the 20S proteasome, it is localized within the nucleus and forms a homoheptamer. PA28 gamma has been implicated in the regulation of cell cycle progression and apoptosis. PA200 has been identified as a large nuclear protein that stimulates proteasomal hydrolysis of peptides.

Genes:
- Rpn3 (111260195): 26S proteasome non-ATPase regulatory subunit 3-like [K03033]
- 111258756: 26S proteasome non-ATPase regulatory subunit 9-like isoform X1 [K06693]
- Rpn5 (111262588): 26S proteasome non-ATPase regulatory subunit 12-like [K03035]
- Rpn6 (111268122): 26S proteasome non-ATPase regulatory subunit 11-like [K03036]
- Rpn7 (111262446): 26S proteasome non-ATPase regulatory subunit 6-like [K03037]
- Rpn8 (111271092): 26S proteasome non-ATPase regulatory subunit 7-like [K03038]
- Rpn9 (111261600): 26S proteasome non-ATPase regulatory subunit 13-like [K03039]
- Rpn11 (111261681): 26S proteasome non-ATPase regulatory subunit 14 [K03030]
- Rpn12 (111271427): 26S proteasome non-ATPase regulatory subunit 8-like [K03031]
- Sem1 (111260326): 26S proteasome complex subunit SEM1-like [K10881]
- Rpn10 (111270809): 26S proteasome non-ATPase regulatory subunit 4-like [K03029]
- Rpn1 (111263340): 26S proteasome non-ATPase regulatory subunit 2-like [K03028]
- Rpn2 (111260024): 26S proteasome non-ATPase regulatory subunit 1-like [K03032]
- 111273770: proteasomal ubiquitin receptor ADRM1-like [K06691]
- 111265137: 26S proteasome regulatory subunit 7-like [K03061]
- Rpt1 (111265417): 26S proteasome regulatory subunit 7 [K03061]
- Rpt2 (111264678): 26S proteasome regulatory subunit 4 isoform X1 [K03062]
- 111268996: 26S proteasome regulatory subunit 8-like [K03066]
- Rpt6 (111273223): 26S proteasome regulatory subunit 8 [K03066]
- Rpt4 (111268639): 26S proteasome regulatory subunit 10B isoform X1 [K03064]
- Rpt5 (111265053): 26S proteasome regulatory subunit 6A-B [K03065]
- Rpt3 (111262890): 26S proteasome regulatory subunit 6B [K03063]
- 111259498: proteasome activator complex subunit 3-like [K06698]
- 111266845: proteasome activator complex subunit 3-like [K06698]
- 111262705: proteasome activator complex subunit 4A-like [K06699]
- 111269376: proteasome subunit alpha type-6-like [K02730; EC 3.4.25.1]
- Prosalpha2 (111268573): proteasome subunit alpha type-2-like [K02726; EC 3.4.25.1]
- Prosalpha3 (111272773): proteasome subunit alpha type-4-like [K02728; EC 3.4.25.1]
- 111263888: proteasome subunit alpha type-7-like [K02731; EC 3.4.25.1]
- Prosalpha5 (111273634): proteasome subunit alpha type-5-like [K02729; EC 3.4.25.1]
- 111265461: proteasome subunit alpha type-1-like [K02725; EC 3.4.25.1]
- Prosalpha7 (111261249): proteasome subunit alpha type-3-like [K02727; EC 3.4.25.1]
- 111271191: proteasome subunit beta type-6-like [K02738; EC 3.4.25.1]
- 111266644: proteasome subunit beta type-7-like [K02739; EC 3.4.25.1]
- Prosbeta3 (111272882): proteasome subunit beta type-3-like [K02735; EC 3.4.25.1]
- 111265462: proteasome subunit beta type-5-like [K02737; EC 3.4.25.1]
- Prosbeta7 (111260665): proteasome subunit beta type-4-like [K02736; EC 3.4.25.1]
- PI31 (111260067): proteasome inhibitor PI31 subunit-like [K06700]
- Pomp (111264983): proteasome maturation protein-like [K11599]
